Organism: Cardamine hirsuta
Source: MapMan bin assignment (PLAZA 5.0)

Genes assigned to this bin (1):
- CARHR275250

MapMan bin: Phytohormone action > signalling peptides > NCRP (non-cysteine-rich-peptide) category > CLE-TDIF-peptide activity > TDIF-peptide receptor (PXY)
Identifier: 11.10.1.9.2
Parent bin: Phytohormone action > signalling peptides > NCRP (non-cysteine-rich-peptide) category > CLE-TDIF-peptide activity
